Folate biosynthesis - Sulfurihydrogenibium sp. YO3AOP1
KEGG pathway sul00790
Organism: Sulfurihydrogenibium sp. YO3AOP1 (Prokaryotes > Bacteria > Aquificota > Sulfurihydrogenibium)
Projected from a reference pathway through KEGG orthologs, so not all of it need apply to this organism.
Class: Metabolism > Metabolism of cofactors and vitamins

PreQ1 biosynthesis, GTP => 7-Aminomethyl-7-deazaguanine (module M00988, complete in this genome):
Step 1: GTP => Formamidopyrimidine nucleoside triphosphate. GTP + H2O <=> Formamidopyrimidine nucleoside triphosphate (R00428, EC 3.5.4.16). Catalysed by GTP cyclohydrolase IA: SYO3AOP1_1048.
Step 2: Formamidopyrimidine nucleoside triphosphate => 2,5-Diaminopyrimidine nucleoside triphosphate. Formamidopyrimidine nucleoside triphosphate + H2O <=> 2,5-Diaminopyrimidine nucleoside triphosphate + Formate (R05046, EC 3.5.4.16). Catalysed by GTP cyclohydrolase IA: SYO3AOP1_1048.
Step 3: 2,5-Diaminopyrimidine nucleoside triphosphate <=> 2,5-Diamino-6-(5'-triphosphoryl-3',4'-trihydroxy-2'-oxopentyl)-amino-4-oxopyrimidine (R05048, EC 3.5.4.16). Catalysed by GTP cyclohydrolase IA: SYO3AOP1_1048.
Step 4: 2,5-Diamino-6-(5'-triphosphoryl-3',4'-trihydroxy-2'-oxopentyl)-amino-4-oxopyrimidine => 7,8-Dihydroneopterin 3'-triphosphate. 7,8-Dihydroneopterin 3'-triphosphate + H2O <=> 2,5-Diamino-6-(5'-triphosphoryl-3',4'-trihydroxy-2'-oxopentyl)-amino-4-oxopyrimidine (R04639, EC 3.5.4.16). Catalysed by GTP cyclohydrolase IA: SYO3AOP1_1048.
Step 5: 7,8-Dihydroneopterin 3'-triphosphate => 6-Carboxy-5,6,7,8-tetrahydropterin. 7,8-Dihydroneopterin 3'-triphosphate + H2O <=> 6-Carboxy-5,6,7,8-tetrahydropterin + Acetaldehyde + Triphosphate (R09959, EC 4.1.2.50). Catalysed by 6-pyruvoyltetrahydropterin/6-carboxytetrahydropterin synthase: SYO3AOP1_0015, SYO3AOP1_1241.
Step 6: 6-Carboxy-5,6,7,8-tetrahydropterin => 7-Carboxy-7-carbaguanine. 6-Carboxy-5,6,7,8-tetrahydropterin <=> 7-Carboxy-7-carbaguanine + Ammonia (R10002, EC 4.3.99.3). Catalysed by 7-carboxy-7-deazaguanine synthase: SYO3AOP1_0569.
Step 7: 7-Carboxy-7-carbaguanine => 7-Cyano-7-carbaguanine. 2 ATP + Ammonia + 7-Carboxy-7-carbaguanine <=> 2 AMP + 2 Diphosphate + 7-Cyano-7-carbaguanine (R09978, EC 6.3.4.20). Catalysed by 7-cyano-7-deazaguanine synthase: SYO3AOP1_1355.
Step 8: 7-Cyano-7-carbaguanine => 7-Aminomethyl-7-carbaguanine. 7-Aminomethyl-7-carbaguanine + 2 NADP+ <=> 7-Cyano-7-carbaguanine + 2 NADPH + 2 H+ (R07605, EC 1.7.1.13). Catalysed by 7-cyano-7-deazaguanine reductase: SYO3AOP1_0840.

Molybdenum cofactor biosynthesis, GTP => molybdenum cofactor (module M00880, complete in this genome):
Step 1: GTP => (8S)-3',8-Cyclo-7,8-dihydroguanosine 5'-triphosphate. GTP + S-Adenosyl-L-methionine + Reduced acceptor <=> (8S)-3',8-Cyclo-7,8-dihydroguanosine 5'-triphosphate + 5'-Deoxyadenosine + L-Methionine + Acceptor (R09394, EC 4.1.99.22). Catalysed by GTP 3',8-cyclase: SYO3AOP1_0369.
Step 2: (8S)-3',8-Cyclo-7,8-dihydroguanosine 5'-triphosphate => Precursor Z. (8S)-3',8-Cyclo-7,8-dihydroguanosine 5'-triphosphate + H2O <=> Precursor Z + Diphosphate (R11372, EC 4.6.1.17). Catalysed by cyclic pyranopterin monophosphate synthase: SYO3AOP1_1766.
Step 3: Precursor Z => Molybdopterin. Precursor Z + 2 Thiocarboxy-[sulfur-carrier protein] <=> Molybdopterin + 2 Sulfur-carrier protein (R09395, EC 2.8.1.12). Catalysed by molybdopterin synthase catalytic subunit: SYO3AOP1_1097.
Step 4: Molybdopterin => Adenylated molybdopterin. ATP + Molybdopterin <=> Diphosphate + Adenylated molybdopterin (R09726, EC 2.7.7.75). Catalysed by molybdopterin adenylyltransferase: SYO3AOP1_0065.
Step 5: Adenylated molybdopterin => Molybdoenzyme molybdenum cofactor. Adenylated molybdopterin + Molybdate <=> Molybdoenzyme molybdenum cofactor + AMP + H2O (R09735, EC 2.10.1.1). Catalysed by molybdopterin molybdotransferase: SYO3AOP1_0582.

Tetrahydrofolate biosynthesis, GTP => THF (module M00126, partly present):
Step 1: GTP => Formamidopyrimidine nucleoside triphosphate. Reaction R00428 (SYO3AOP1_1048), as in step 1 of module M00988.
Step 2: Formamidopyrimidine nucleoside triphosphate => 2,5-Diaminopyrimidine nucleoside triphosphate. Reaction R05046 (SYO3AOP1_1048), as in step 2 of module M00988.
Step 3: 2,5-Diaminopyrimidine nucleoside triphosphate => 2,5-Diamino-6-(5'-triphosphoryl-3',4'-trihydroxy-2'-oxopentyl)-amino-4-oxopyrimidine. Reaction R05048 (SYO3AOP1_1048), as in step 3 of module M00988.
Step 4: 2,5-Diamino-6-(5'-triphosphoryl-3',4'-trihydroxy-2'-oxopentyl)-amino-4-oxopyrimidine => 7,8-Dihydroneopterin 3'-triphosphate. Reaction R04639 (SYO3AOP1_1048), as in step 4 of module M00988.
Step 5: 7,8-Dihydroneopterin 3'-triphosphate => Dihydroneopterin phosphate. Reaction R04638. No gene is listed for this step.
Step 6: Dihydroneopterin phosphate => 7,8-Dihydroneopterin. Reaction R04621. No gene is listed for this step.
  Alternative to steps 5-6: 7,8-Dihydroneopterin 3'-triphosphate => 7,8-Dihydroneopterin. 7,8-Dihydroneopterin 3'-triphosphate + 3 H2O <=> 7,8-Dihydroneopterin + 3 Orthophosphate (R04620, EC 3.1.3.1). Catalysed by alkaline phosphatase D: SYO3AOP1_0738.
Step 7: 7,8-Dihydroneopterin => 6-(Hydroxymethyl)-7,8-dihydropterin. Reaction R03504. No gene is listed for this step.
Step 8: 6-(Hydroxymethyl)-7,8-dihydropterin => 6-Hydroxymethyl-7,8-dihydropterin diphosphate. ATP + 6-(Hydroxymethyl)-7,8-dihydropterin <=> AMP + 6-Hydroxymethyl-7,8-dihydropterin diphosphate (R03503, EC 2.7.6.3). Catalysed by 2-amino-4-hydroxy-6-hydroxymethyldihydropteridine diphosphokinase: SYO3AOP1_1187.
Step 9: From the product of step 7: 6-(Hydroxymethyl)-7,8-dihydropterin => Dihydropteroate. 6-(Hydroxymethyl)-7,8-dihydropterin + 4-Aminobenzoate <=> Dihydropteroate + H2O (R03066, EC 2.5.1.15). Catalysed by dihydropteroate synthase: SYO3AOP1_0111.
Step 10: From the product of step 8: 6-Hydroxymethyl-7,8-dihydropterin diphosphate => Dihydropteroate. 6-Hydroxymethyl-7,8-dihydropterin diphosphate + 4-Aminobenzoate <=> Diphosphate + Dihydropteroate (R03067, EC 2.5.1.15). Catalysed by dihydropteroate synthase: SYO3AOP1_0111.
Step 11: Dihydropteroate => Dihydrofolate. ATP + Dihydropteroate + L-Glutamate <=> ADP + Orthophosphate + Dihydrofolate (R02237, EC 6.3.2.12, 6.3.2.17). Catalysed by dihydrofolate synthase / folylpolyglutamate synthase: SYO3AOP1_1510.
Step 12: Dihydrofolate <=> Tetrahydrofolate. Reaction R00936 or R00939. No gene is listed for this step.

Further reactions:
  GTP => 2,5-Diamino-6-(5-phospho-D-ribosylamino)pyrimidin-4(3H)-one. GTP + 4 H2O <=> Formate + 2,5-Diamino-6-(5-phospho-D-ribosylamino)pyrimidin-4(3H)-one + 2 Orthophosphate (R00425, EC 3.5.4.25). Catalysed by 3,4-dihydroxy 2-butanone 4-phosphate synthase / GTP cyclohydrolase II: SYO3AOP1_1761.
  7,8-Dihydroneopterin 3'-triphosphate => 6-Pyruvoyltetrahydropterin. 7,8-Dihydroneopterin 3'-triphosphate <=> 6-Pyruvoyltetrahydropterin + Triphosphate (R04286, EC 4.2.3.12). Catalysed by 6-pyruvoyltetrahydropterin/6-carboxytetrahydropterin synthase: SYO3AOP1_0015, SYO3AOP1_1241.
  Tetrahydrofolate <=> THF-L-glutamate. ATP + Tetrahydrofolate + L-Glutamate <=> ADP + Orthophosphate + THF-L-glutamate (R00942, EC 6.3.2.17). Catalysed by dihydrofolate synthase / folylpolyglutamate synthase: SYO3AOP1_1510.
  Molybdoenzyme molybdenum cofactor => Guanylyl molybdenum cofactor. Molybdoenzyme molybdenum cofactor + GTP <=> Guanylyl molybdenum cofactor + Diphosphate (R11581, EC 2.7.7.77). Catalysed by molybdenum cofactor guanylyltransferase: SYO3AOP1_0838.
  Chorismate => 4-Amino-4-deoxychorismate. Chorismate + L-Glutamine <=> 4-Amino-4-deoxychorismate + L-Glutamate (R01716, EC 2.6.1.85). Catalysed by para-aminobenzoate synthetase component I: SYO3AOP1_1235.
  4-Amino-4-deoxychorismate => 4-Aminobenzoate. 4-Amino-4-deoxychorismate <=> 4-Aminobenzoate + Pyruvate (R05553, EC 4.1.3.38). Catalysed by 4-amino-4-deoxychorismate lyase: SYO3AOP1_0610.
  THF-polyglutamate <=> THF-polyglutamate. ATP + THF-polyglutamate(n) + L-Glutamate <=> ADP + Orthophosphate + THF-polyglutamate(n+1) (R04241, EC 6.3.2.17). Catalysed by dihydrofolate synthase / folylpolyglutamate synthase: SYO3AOP1_1510.

Compounds on the reference map, across all species:
GTP; Tetrahydrofolate; 5-Phospho-alpha-D-ribose 1-diphosphate; 4-Hydroxybenzoate; Chorismate; Glycolaldehyde; Dihydrobiopterin; Tetrahydrobiopterin; Dihydrofolate; Folate; 4-Aminobenzoate; Sepiapterin; Dihydropteroate; 5,6,7,8-Tetrahydromethanopterin; 6-(Hydroxymethyl)-7,8-dihydropterin; 2,5-Diamino-6-(5-phospho-D-ribosylamino)pyrimidin-4(3H)-one; Pyrimidodiazepine; 7,8-Dihydrobiopterin; THF-polyglutamate; 6-Pyruvoyltetrahydropterin; 6-Lactoyl-5,6,7,8-tetrahydropterin; 6-Hydroxymethyl-7,8-dihydropterin diphosphate; 7,8-Dihydroneopterin; 7,8-Dihydroneopterin 3'-triphosphate; Formamidopyrimidine nucleoside triphosphate; 2,5-Diaminopyrimidine nucleoside triphosphate; Molybdopterin; Dihydroneopterin phosphate; Neopterin; 7,8-Dihydromethanopterin; 2,5-Diamino-6-(5'-triphosphoryl-3',4'-trihydroxy-2'-oxopentyl)-amino-4-oxopyrimidine; Biopterin; THF-L-glutamate; 4-Amino-4-deoxychorismate; 4a-Hydroxytetrahydrobiopterin; 7-Cyano-7-carbaguanine; 7-Aminomethyl-7-carbaguanine; Molybdoenzyme molybdenum cofactor; Precursor Z; Tetrahydrosarcinapterin; Adenylated molybdopterin; Guanylyl molybdenum cofactor; 6-Carboxy-5,6,7,8-tetrahydropterin; 7-Carboxy-7-carbaguanine; L-threo-Tetrahydrobiopterin; 4-(beta-D-Ribofuranosyl)aniline 5'-phosphate; N-[(7,8-Dihydropterin-6-yl)methyl]-4-(beta-D-ribofuranosyl)aniline 5'-phosphate; 7,8-Dihydroneopterin 2'-phosphate; 7,8-Dihydroneopterin 2',3'-cyclic phosphate; 5,6,7,8-Tetrahydromonapterin; 7,8-Dihydromonapterin; 7,8-Dihydroxanthopterin; 7,8-Dihydromonapterin 3'-triphosphate; 4-(beta-D-Ribofuranosyl)phenol 5'-phosphate; (8S)-3',8-Cyclo-7,8-dihydroguanosine 5'-triphosphate; Cytidylyl molybdenum cofactor; Thio-molybdenum cofactor; 6-(1'-Hydroxy-2'-oxopropyl)-tetrahydropterin

Modules complete in this genome:
  Molybdenum cofactor biosynthesis, GTP => molybdenum cofactor (M00880)
  PreQ1 biosynthesis, GTP => 7-Aminomethyl-7-deazaguanine (M00988)

Related pathways:
  Purine metabolism; Phenylalanine, tyrosine and tryptophan biosynthesis; One carbon pool by folate; Methane metabolism
